Glycerol degradation via glycerol kinase pathway in Niveomyces insectorum RCEF 264

Class: Polyol metabolism. Proteins placed by automatic annotation (unreviewed entries).

Other members. Genes: SPI_03615 (A0A162J410), SPI_02841 (A0A167WUC6)
